# Propanoate metabolism - Nocardioides jishulii
KEGG pathway noi00640
Organism: Nocardioides jishulii (Prokaryotes > Bacteria > Actinomycetota > Nocardioides)
The steps and any description are KEGG's general ones. This genome's genes are matched to them by orthology.
Only part of this genome's gene assignments is listed here.
Class: Metabolism > Carbohydrate metabolism

Propanoyl-CoA metabolism, propanoyl-CoA => succinyl-CoA (module M00741, complete in this genome):
1. Propanoyl-CoA => (S)-Methylmalonyl-CoA. ATP + Propanoyl-CoA + HCO3- <=> ADP + Orthophosphate + (S)-Methylmalonyl-CoA (R01859, EC 6.4.1.3). Catalysed by acetyl-CoA/propionyl-CoA/long-chain acyl-CoA carboxylase, biotin carboxylase, biotin carboxyl carrier protein: FCL41_12535; acetyl-CoA/propionyl-CoA carboxylase carboxyl transferase subunit: FCL41_10760; propionyl-CoA/long-chain acyl-CoA carboxylase carboxyl transferase subunit: FCL41_12505.
2. (S)-Methylmalonyl-CoA <=> (R)-Methylmalonyl-CoA. (R)-Methylmalonyl-CoA <=> (S)-Methylmalonyl-CoA (R02765, EC 5.1.99.1). Catalysed by methylmalonyl-CoA/ethylmalonyl-CoA epimerase: mce (FCL41_11255).
3. (R)-Methylmalonyl-CoA <=> Succinyl-CoA (R00833, EC 5.4.99.2). Catalysed by methylmalonyl-CoA mutase: scpA (FCL41_12845), FCL41_12850.

Further reactions:
  Propanoyl-CoA <=> Propenoyl-CoA. Propanoyl-CoA + Oxygen <=> Propenoyl-CoA + Hydrogen peroxide (R12356, EC 1.3.3.6). Catalysed by acyl-CoA oxidase: FCL41_15255.
  Propenoyl-CoA <=> 3-Hydroxypropionyl-CoA. 3-Hydroxypropionyl-CoA <=> Propenoyl-CoA + H2O (R03045, EC 4.2.1.17). Catalysed by enoyl-CoA hydratase: FCL41_11210, FCL41_11960.
  (Z)-But-2-ene-1,2,3-tricarboxylate <=> (2S,3R)-3-Hydroxybutane-1,2,3-tricarboxylate. (2S,3R)-3-Hydroxybutane-1,2,3-tricarboxylate <=> (Z)-But-2-ene-1,2,3-tricarboxylate + H2O (R04425, EC 4.2.1.99). Catalysed by aconitate hydratase A / 2-methylisocitrate dehydratase: FCL41_06815.
  Propanoyl-CoA <=> Propionyladenylate. Propionyladenylate + CoA <=> AMP + Propanoyl-CoA (R00926, EC 6.2.1.1, 6.2.1.17). Catalysed by acetyl-CoA synthetase: FCL41_02350, acs (FCL41_15665); propionyl-CoA synthetase: FCL41_05675.
  Propionyladenylate <=> Propanoate. ATP + Propanoate <=> Diphosphate + Propionyladenylate (R01354, EC 6.2.1.1, 6.2.1.17). Catalysed by acetyl-CoA synthetase: FCL41_02350, acs; propionyl-CoA synthetase: FCL41_05675.
  Propanoate <=> Propanoyl-CoA. ATP + Propanoate + CoA <=> ADP + Orthophosphate + Propanoyl-CoA (R00920, EC 6.2.1.13). Catalysed by acetate---CoA ligase (ADP-forming): FCL41_02455.
  Thiamin diphosphate + 2-Oxobutanoate => 2-(alpha-Hydroxypropyl)thiamine diphosphate. 2-Oxobutanoate + Thiamin diphosphate <=> 2-(alpha-Hydroxypropyl)thiamine diphosphate + CO2 (R10996, EC 1.2.4.4). Catalysed by 2-oxoisovalerate dehydrogenase E1 component subunit alpha: pdhA (FCL41_00975); 2-oxoisovalerate dehydrogenase E1 component subunit beta: FCL41_00980.
  2-(alpha-Hydroxypropyl)thiamine diphosphate + Enzyme N6-(lipoyl)lysine <=> Enzyme N6-(S-propyldihydrolipoyl)lysine + Thiamin diphosphate (R10997, EC 1.2.4.4). Catalysed by 2-oxoisovalerate dehydrogenase E1 component subunit alpha: pdhA; 2-oxoisovalerate dehydrogenase E1 component subunit beta: FCL41_00980.
  Enzyme N6-(S-propyldihydrolipoyl)lysine => Enzyme N6-(dihydrolipoyl)lysine + Propanoyl-CoA. Propanoyl-CoA + Enzyme N6-(dihydrolipoyl)lysine <=> CoA + Enzyme N6-(S-propyldihydrolipoyl)lysine (R10998, EC 2.3.1.168). Catalysed by 2-oxoisovalerate dehydrogenase E2 component (dihydrolipoyl transacylase): FCL41_00985.
  Enzyme N6-(dihydrolipoyl)lysine => Enzyme N6-(lipoyl)lysine. Enzyme N6-(dihydrolipoyl)lysine + NAD+ <=> Enzyme N6-(lipoyl)lysine + NADH + H+ (R07618, EC 1.8.1.4). Catalysed by dihydrolipoyl dehydrogenase: lpdA (FCL41_12565).
  Propanoate <=> Propanoyl phosphate. ATP + Propanoate <=> ADP + Propanoyl phosphate (R01353, EC 2.7.2.1). Catalysed by acetate kinase: FCL41_07410, FCL41_09225.
  Acetyl-CoA => Malonyl-CoA. ATP + Acetyl-CoA + HCO3- <=> ADP + Orthophosphate + Malonyl-CoA (R00742, EC 6.4.1.2). Catalysed by acetyl-CoA/propionyl-CoA/long-chain acyl-CoA carboxylase, biotin carboxylase, biotin carboxyl carrier protein: FCL41_12535; acetyl-CoA/propionyl-CoA carboxylase carboxyl transferase subunit: FCL41_10760.
  Succinate <=> Succinyl-CoA. ATP + Succinate + CoA <=> ADP + Orthophosphate + Succinyl-CoA (R00405, EC 6.2.1.5). Catalysed by succinyl-CoA synthetase alpha subunit: sucD (FCL41_12960); succinyl-CoA synthetase beta subunit: sucC (FCL41_12965).

Modules complete in this genome:
  Propanoyl-CoA metabolism, propanoyl-CoA => succinyl-CoA (M00741)
